Organism: Macaca mulatta

Receptors in cell-cell communication lists:
[this ligand]: listed by ConnectomeDB2025; inferred from the human pair; PMID 25171406

Ligand: PCDHB1